Pentose phosphate pathway in Salinicoccus alkaliphilus DSM 16010
Subsystem of EMBL GEMs Salinicoccus alkaliphilus DSM 16010, a genome-scale metabolic model of Salinicoccus alkaliphilus DSM 16010. It holds 8 reactions and 7 genes.
The model file names no subsystems; reactions are grouped by the subsystem or pathway that their identifiers have in BiGG, VMH, KEGG or MetaCyc, so a group may be only a fragment of its pathway.

- 6-Phospho-D-gluconate -> 2-Dehydro-3-deoxy-D-gluconate 6-phosphate + H2O in the cytosol. 6-phosphogluconate dehydratase (EC 4.2.1.12), no gene assigned.
- 2-Dehydro-3-deoxy-D-gluconate 6-phosphate -> Glyceraldehyde 3-phosphate + Pyruvate in the cytosol. 2-dehydro-3-deoxy-phosphogluconate aldolase (EC 4.1.2.55), encoded by WP_072708790.1.
- Glyceraldehyde 3-phosphate + Sedoheptulose 7-phosphate <-> D-Erythrose 4-phosphate + D-Fructose 6-phosphate in the cytosol. Transaldolase (EC 2.2.1.2), encoded by WP_072710496.1.
- D-Erythrose 4-phosphate + D-Xylulose 5-phosphate <-> D-Fructose 6-phosphate + Glyceraldehyde 3-phosphate in the cytosol. Transketolase (EC 2.2.1.1), encoded by WP_072708181.1.
- Alpha-D-Ribose 5-phosphate + D-Xylulose 5-phosphate <-> Glyceraldehyde 3-phosphate + Sedoheptulose 7-phosphate in the cytosol. Transketolase (EC 2.2.1.1), encoded by WP_072708181.1.
- D-Glucose 6-phosphate <-> Beta D glucose 6 phosphate in the cytosol. Glucose 6 phosphate isomerase (EC 5.3.1.9), encoded by WP_072709866.1.
- Alpha-D-Ribose 5-phosphate <-> D-Ribulose 5-phosphate in the cytosol. Ribose-5-phosphate isomerase (EC 5.3.1.6), encoded by WP_072710265.1 or WP_072710488.1.
- D-Ribulose 5-phosphate <-> D-Xylulose 5-phosphate in the cytosol. Ribulose 5-phosphate 3-epimerase (EC 5.1.3.1), encoded by WP_072708374.1.